Organism: Eubacterium ventriosum. Proteins placed by automatic annotation (unreviewed entries).

Other members. Genes: DW944_02045 (A0A413RBH3)

Pathway: staphyloxanthin biosynthesis (carotenoid biosynthesis) in Eubacterium ventriosum.
